Protein modification > cysteine disulfide formation > chloroplast
Oryza sativa ssp. indica, MapMan bin assignment (PLAZA 5.0)

Identifier: 18.12.2
Parent bin: Protein modification > cysteine disulfide formation
Child terms with annotated genes: Protein modification > cysteine disulfide formation > chloroplast > thiol-disulfide oxidoreductase (LTO1) (1); Protein modification > cysteine disulfide formation > chloroplast > protein disulfide isomerase (LQY1) (1); Protein modification > cysteine disulfide formation > chloroplast > protein disulfide isomerase (SCO2/CYO1) (1)

Protein modification > cysteine disulfide formation > chloroplast > thiol-disulfide oxidoreductase (LTO1) (1):
OsR498G0305175500.01

Protein modification > cysteine disulfide formation > chloroplast > protein disulfide isomerase (LQY1) (1):
- OsR498G0305556500.01

Protein modification > cysteine disulfide formation > chloroplast > protein disulfide isomerase (SCO2/CYO1) (1):
OsR498G0917614900.01
